# Tryptophan metabolism - Cellulomonas fengjieae
KEGG pathway cfen00380
Organism: Cellulomonas fengjieae (Prokaryotes > Bacteria > Actinomycetota > Cellulomonas)
Derived from the reference map by orthology, which does not show that the pathway is active here.
Class: Metabolism > Amino acid metabolism

[Reactions]
3-Hydroxyanthranilate => Cinnavalininate. 2 3-Hydroxyanthranilate + 4 Oxygen <=> Cinnavalininate + 2 Superoxide + 2 Hydrogen peroxide + 2 H+ (R02670, EC 1.11.1.6). Catalysed by catalase: KG102_07250.
Indole-3-acetaldehyde => Indole-3-acetate. Indole-3-acetaldehyde + NAD+ + H2O <=> Indole-3-acetate + NADH + H+ (R02678, EC 1.2.1.3). Catalysed by aldehyde dehydrogenase (NAD+): KG102_03725.
2-Oxoadipate => Glutaryl-CoA. 2-Oxoadipate + CoA + NAD+ <=> Glutaryl-CoA + CO2 + NADH + H+ (R01933, EC 1.2.1.-). Catalysed by dihydrolipoyl dehydrogenase: lpdA (KG102_10470).
Glutaryl-CoA => Crotonoyl-CoA. Glutaryl-CoA + Electron-transferring flavoprotein <=> Crotonoyl-CoA + Reduced electron-transferring flavoprotein + CO2 (R02488, EC 1.3.8.6). Catalysed by glutaryl-CoA dehydrogenase: KG102_12990.
Acetoacetyl-CoA => Acetyl-CoA. 2 Acetyl-CoA <=> CoA + Acetoacetyl-CoA (R00238, EC 2.3.1.9). Catalysed by acetyl-CoA C-acetyltransferase: KG102_05120, KG102_12995, KG102_14780.
5-Hydroxyindoleacetaldehyde => 5-Hydroxyindoleacetate. 5-Hydroxyindoleacetaldehyde + NAD+ + H2O <=> 5-Hydroxyindoleacetate + H+ + NADH (R04903, EC 1.2.1.3). Catalysed by aldehyde dehydrogenase (NAD+): KG102_03725.
